# Protein modification > glycosylation

Organism: Quercus lobata
Source: MapMan bin assignment (PLAZA 5.0)

Protein modification > glycosylation > N-linked glycosylation (62):
QL11p056319, LOC115980069, LOC115987251, QL12p027136, GALT1, GPT, LOC115989039, LOC115987416, QL04p002107, LOC115969494, LOC115960834, FUT13, LOC115995298, QL04p002203, QL01p038080, QL01p051860, LOC115977462, LOC115949589, LOC115993036, LOC115954783, QL12p001301, ATDAD1, QL05p059782, QL04p097747, LOC115977415,
QL02p015375, QL07p009462, QL08p007617, LOC115967897, QL07p009230, LOC115984362, QL10p045362, LOC115959055, MNS1, QL04p076605, LOC115980838, QL11p042537, QL11p056323, RSW3, LOC115966277, LOC115970508, QL08p058007, EBS3, LOC115957314, DPMS1, QL01p051842, QL04p000610, QL07p035793, LOC115954513, STT3B,
LOC115968668, QL01p001215, LEW3, LOC115982239, QL11p021821, QL02p015403, ALG12, STT3A, QL08p008529, GMII, QL09p039591, PSL4

Protein modification > glycosylation > O-linked glycosylation (20):
- LOC115969202 (arabinosyltransferase RRA2-like)
- QL12p003762
- QL02p007764
- LOC115981522 (probable UDP-N-acetylglucosamine--peptide N-acetylglucosaminyltransferase SEC)
- QL01p055679
- LOC115969443 (O-fucosyltransferase family protein)
- QL02p031723
- LOC115982966 (hydroxyproline O-galactosyltransferase GALT5-like)
- QL06p027597
- QL04p016360
- SPY (Tetratricopeptide repeat (TPR)-like superfamily protein)
- QL06p027608
- LOC115981476 (hydroxyproline O-arabinosyltransferase 3-like)
- LOC115974898 (Hyp O-arabinosyltransferase-like protein)
- QL09p011216
- LOC115963671 (Galactosyltransferase family protein)
- QL04p016675
- LOC115989709 (Galactosyltransferase family protein)
- LOC115974912 (hydroxyproline O-galactosyltransferase HPGT3-like)
- LOC115978401 (arabinosyltransferase RRA3-like)

Protein modification > glycosylation > C-linked glycosylation (3):
LOC115978867, LOC115975566, QL02p073358

Identifier: 18.1
Parent bin: Protein modification
Child terms with annotated genes: Protein modification > glycosylation > N-linked glycosylation (62); Protein modification > glycosylation > O-linked glycosylation (20); Protein modification > glycosylation > C-linked glycosylation (3)
